A KEGG organism pathway
Organism: Tatumella sp. TA1 (Prokaryotes > Bacteria > Enterobacteria > Tatumella)
Genes are placed on KEGG's reference pathway by orthology. The organism may not use every step.
Only part of this genome's gene assignments is listed here.

Reactions
  5,10-Methylenetetrahydrofolate <=> 5,10-Methenyltetrahydrofolate. 5,10-Methylenetetrahydrofolate + NADP+ <=> 5,10-Methenyltetrahydrofolate + NADPH (R01220, EC 1.5.1.5). Catalysed by methylenetetrahydrofolate dehydrogenase (NADP+) / methenyltetrahydrofolate cyclohydrolase: folD (EFZ10_04275).
  5,10-Methenyltetrahydrofolate <=> 10-Formyltetrahydrofolate. 5,10-Methenyltetrahydrofolate + H2O <=> 10-Formyltetrahydrofolate + H+ (R01655, EC 3.5.4.9). Catalysed by methylenetetrahydrofolate dehydrogenase (NADP+) / methenyltetrahydrofolate cyclohydrolase: folD.
  Choline => Betaine aldehyde. Choline + Acceptor <=> Betaine aldehyde + Reduced acceptor (R01025, EC 1.1.99.1). Catalysed by choline dehydrogenase: betA (EFZ10_02550).
  L-Methionine => S-Adenosyl-L-methionine. Orthophosphate + Diphosphate + S-Adenosyl-L-methionine <=> ATP + L-Methionine + H2O (R00177, EC 2.5.1.6). Catalysed by S-adenosylmethionine synthetase: metK (EFZ10_12500).
  Tetrahydrofolate <=> 5,10-Methylenetetrahydrofolate. [Protein]-S8-aminomethyldihydrolipoyllysine + Tetrahydrofolate <=> Dihydrolipoylprotein + 5,10-Methylenetetrahydrofolate + Ammonia (R04125, EC 2.1.2.10). Catalysed by glycine cleavage system T protein (aminomethyltransferase): gcvT (EFZ10_12390).
  5,10-Methenyltetrahydrofolate => Folinic acid. Folinic acid <=> 5,10-Methenyltetrahydrofolate + H2O (R02300, EC 2.1.2.10). Catalysed by glycine cleavage system T protein (aminomethyltransferase): gcvT.
  10-Formyltetrahydrofolate => Tetrahydrofolate. 10-Formyltetrahydrofolate + H2O <=> Formate + Tetrahydrofolate (R00944, EC 3.5.1.10). Catalysed by formyltetrahydrofolate deformylase: purU (EFZ10_06905).
  10-Formyltetrahydrofolate <=> Tetrahydrofolate. 10-Formyltetrahydrofolate + 1-(5'-Phosphoribosyl)-5-amino-4-imidazolecarboxamide <=> Tetrahydrofolate + 1-(5'-Phosphoribosyl)-5-formamido-4-imidazolecarboxamide (R04560, EC 2.1.2.3). Catalysed by phosphoribosylaminoimidazolecarboxamide formyltransferase / IMP cyclohydrolase: purH (EFZ10_00600).

Other genes on the map
  lpdA (EFZ10_11765): dihydrolipoyl dehydrogenase [K00382; EC 1.8.1.4]
  gcvH (EFZ10_12385): glycine cleavage system H protein [K02437]

The pathway described above: One carbon pool by folate - Tatumella sp. TA1
KEGG pathway tatu00670
Class: Metabolism > Metabolism of cofactors and vitamins
